Organism: Selenomonas ruminantium AC2024
Category: Metabolite Pathway / Metabolic
Propagated by homology from SMP0246328

Summary
Benzoate, an environmental pollutant, is utilized by bacteria such as Aromatoleum aromaticum to yield energy and carbon. While the precise transport mechanisms remain under research, it is proposed that benzoate is transported across the cell membrane passively or actively via transport proteins such as permeases and porins. Benzoate is then converted to benzoyl-CoA by benzoate-CoA ligase. Benzoyl-CoA then undergoes further degradation, catalyzed by enzymes like benzoyl-CoA reductase, leading to the formation of intermediate cyclohexane compounds which are ultimately converted into central metabolites that can enter the citrate cycle for further energy generation

Compounds and other labels in the diagram
3-Hydroxypimelyl-CoA; 3-Oxopimelyl-CoA; 6-Oxocyclohex-1-ene-1-carboxyl-CoA; Acetoacetyl-CoA; Acetyl-CoA; Adenosine diphosphate; Adenosine monophosphate; Adenosine triphosphate; Benzoyl-CoA; Carbon dioxide; Coenzyme A; Crotonoyl-CoA; diphosphate; FAD; Glutaryl-CoA; Hydrogen Ion; NAD; NADH; NADP; NADPH; Oxidized ferredoxin; Phosphate; Reduced ferredoxin; Water

Pathway: Benzoate degradation I (SMP0516022, PW543470)